Organism: Petunia axillaris
Source: MapMan bin assignment (PLAZA 5.0)

Genes assigned to this bin (7):
Peaxi162Scf00062g02315, Peaxi162Scf00100g00110, Peaxi162Scf01042g00028, Peaxi162Scf00100g00019, Peaxi162Scf00978g00426, Peaxi162Scf00062g02213, Peaxi162Scf00273g00008

MapMan bin: Nutrient uptake > metal homeostasis > iron > chelation-based strategy uptake > iron-mobilizing coumarin biosynthesis > feruloyl-CoA 6-hydroxylase
Identifier: 25.4.2.2.3.1
Parent bin: Nutrient uptake > metal homeostasis > iron > chelation-based strategy uptake > iron-mobilizing coumarin biosynthesis
